Pathway: Pyruvate metabolism - Enterococcus cecorum
KEGG pathway ecec00620
Organism: Enterococcus cecorum (Prokaryotes > Bacteria > Bacilli > Enterococcus)
The steps and any description are KEGG's general ones. This genome's genes are matched to them by orthology.
Class: Metabolism > Carbohydrate metabolism

Pyruvate oxidation, pyruvate => acetyl-CoA (module M00307, complete in this genome):
1. Pyruvate + Thiamin diphosphate => 2-(alpha-Hydroxyethyl)thiamine diphosphate. Pyruvate + Thiamin diphosphate <=> 2-(alpha-Hydroxyethyl)thiamine diphosphate + CO2 (R00014, EC 1.2.4.1). Catalysed by pyruvate dehydrogenase E1 component subunit alpha: pdhA (NCTC12421_01143); pyruvate dehydrogenase E1 component subunit beta: pdhB (NCTC12421_01144).
2. 2-(alpha-Hydroxyethyl)thiamine diphosphate + Enzyme N6-(lipoyl)lysine <=> [Dihydrolipoyllysine-residue acetyltransferase] S-acetyldihydrolipoyllysine + Thiamin diphosphate (R03270, EC 1.2.4.1). Catalysed by pyruvate dehydrogenase E1 component subunit alpha: pdhA; pyruvate dehydrogenase E1 component subunit beta: pdhB.
3. [Dihydrolipoyllysine-residue acetyltransferase] S-acetyldihydrolipoyllysine <=> Acetyl-CoA + Enzyme N6-(dihydrolipoyl)lysine. Acetyl-CoA + Enzyme N6-(dihydrolipoyl)lysine <=> CoA + [Dihydrolipoyllysine-residue acetyltransferase] S-acetyldihydrolipoyllysine (R02569, EC 2.3.1.12). Catalysed by pyruvate dehydrogenase E2 component (dihydrolipoyllysine-residue acetyltransferase): pdhC_1 (NCTC12421_00966), pdhC_2 (NCTC12421_01145).
  Alternative to steps 1-3: Pyruvate => Acetyl-CoA. Pyruvate + CoA + NAD+ <=> Acetyl-CoA + CO2 + NADH + H+ (R00209, EC 1.2.1.104). Catalysed by pyruvate dehydrogenase E1 component subunit alpha: pdhA; pyruvate dehydrogenase E1 component subunit beta: pdhB; dihydrolipoyl dehydrogenase: NCTC12421_00963, pdhD (NCTC12421_01146); pyruvate dehydrogenase E2 component (dihydrolipoyllysine-residue acetyltransferase): pdhC_1, pdhC_2. Alternatively: 2 Reduced ferredoxin + Acetyl-CoA + CO2 + 2 H+ <=> 2 Oxidized ferredoxin + Pyruvate + CoA (R01196, EC 1.2.7.1). Catalysed by pyruvate-ferredoxin/flavodoxin oxidoreductase: nifJ (NCTC12421_00987). Alternatively: Pyruvate + CoA + Oxidized flavodoxin <=> Acetyl-CoA + CO2 + Reduced flavodoxin (R10866, EC 1.2.8.1). Catalysed by pyruvate-ferredoxin/flavodoxin oxidoreductase: nifJ.
4. Enzyme N6-(dihydrolipoyl)lysine <=> Enzyme N6-(lipoyl)lysine. Enzyme N6-(dihydrolipoyl)lysine + NAD+ <=> Enzyme N6-(lipoyl)lysine + NADH + H+ (R07618, EC 1.8.1.4). Catalysed by dihydrolipoyl dehydrogenase: NCTC12421_00963, pdhD.

Phosphate acetyltransferase-acetate kinase pathway, acetyl-CoA => acetate (module M00579, complete in this genome):
1. Acetyl-CoA <=> Acetyl phosphate. Acetyl-CoA + Orthophosphate <=> CoA + Acetyl phosphate (R00230, EC 2.3.1.8). Catalysed by phosphate acetyltransferase: pta (NCTC12421_00763).
2. Acetyl phosphate <=> Acetate. ATP + Acetate <=> ADP + Acetyl phosphate (R00315, EC 2.7.2.1). Catalysed by acetate kinase: ackA (NCTC12421_00471).

Further reactions:
  Phosphoenolpyruvate => Oxaloacetate. Orthophosphate + Oxaloacetate <=> H2O + Phosphoenolpyruvate + CO2 (R00345, EC 4.1.1.31). Catalysed by phosphoenolpyruvate carboxylase: ppc (NCTC12421_00973).
  Phosphoenolpyruvate => Pyruvate. ATP + Pyruvate <=> ADP + Phosphoenolpyruvate (R00200, EC 2.7.1.40). Catalysed by pyruvate kinase: pyk (NCTC12421_01601).
  Acetyl phosphate => Acetate. Acetyl phosphate + H2O <=> Acetate + Orthophosphate (R00317, EC 3.6.1.7). Catalysed by acylphosphatase: acyP (NCTC12421_00924).
  Acetyl-CoA + Formate <=> Pyruvate. Acetyl-CoA + Formate <=> CoA + Pyruvate (R00212, EC 2.3.1.54). Catalysed by formate C-acetyltransferase: pflB (NCTC12421_01361).
  (S)-Malate <=> Pyruvate. (S)-Malate + NAD+ <=> Pyruvate + CO2 + NADH + H+ (R00214, EC 1.1.1.38). Catalysed by malate dehydrogenase (oxaloacetate-decarboxylating): maeB (NCTC12421_00564).
  Pyruvate => Oxaloacetate. ATP + Pyruvate + HCO3- <=> ADP + Orthophosphate + Oxaloacetate (R00344, EC 6.4.1.1). Catalysed by pyruvate carboxylase: cfiB (NCTC12421_01154).
  Acetyl-CoA => Malonyl-CoA. ATP + Acetyl-CoA + HCO3- <=> ADP + Orthophosphate + Malonyl-CoA (R00742, EC 6.4.1.2). Catalysed by acetyl-CoA carboxylase, biotin carboxylase subunit: accC (NCTC12421_01421); acetyl-CoA carboxylase carboxyl transferase subunit alpha: accA (NCTC12421_01419); acetyl-CoA carboxylase carboxyl transferase subunit beta: accD (NCTC12421_01420); acetyl-CoA carboxylase biotin carboxyl carrier protein: accB (NCTC12421_01423).
  Acetyl-CoA => alpha-Isopropylmalate. alpha-Isopropylmalate + CoA <=> Acetyl-CoA + 3-Methyl-2-oxobutanoic acid + H2O (R01213, EC 2.3.3.13). Catalysed by 2-isopropylmalate synthase: leuA (NCTC12421_01782).
  Oxaloacetate <=> Phosphoenolpyruvate. ATP + Oxaloacetate <=> ADP + Phosphoenolpyruvate + CO2 (R00341, EC 4.1.1.49). Catalysed by phosphoenolpyruvate carboxykinase (ATP): NCTC12421_01995.
  Phosphoenolpyruvate => Pyruvate. Nucleoside triphosphate + Pyruvate <=> NDP + Phosphoenolpyruvate (R02320, EC 2.7.1.40). Catalysed by pyruvate kinase: pyk.
  Oxaloacetate => Pyruvate. Oxaloacetate + 2 Sodium cation <=> Pyruvate + CO2 + 2 Sodium cation (R12212, EC 7.2.4.2). Catalysed by oxaloacetate decarboxylase (Na+ extruding) subunit alpha: cfiA_2 (NCTC12421_00646); carboxybiotin decarboxylase: gcdB_1 (NCTC12421_00644), gcdB_2 (NCTC12421_01656).
  (S)-Malate => (S)-Lactate. (S)-Malate <=> (S)-Lactate + CO2 (R11074, EC 4.1.1.101). Catalysed by malolactic enzyme: mleA (NCTC12421_02474).
  (S)-Lactate <=> Pyruvate. (S)-Lactate + NAD+ <=> Pyruvate + NADH + H+ (R00703, EC 1.1.1.27). Catalysed by L-lactate dehydrogenase: ldh (NCTC12421_00141), ldhB_1 (NCTC12421_00323), ldhB_2 (NCTC12421_01343).
  Acetaldehyde <=> Acetyl-CoA. Acetaldehyde + CoA + NAD+ <=> Acetyl-CoA + NADH + H+ (R00228, EC 1.2.1.10). Catalysed by acetaldehyde dehydrogenase / alcohol dehydrogenase: aad (NCTC12421_00408).
  Ethanol <=> Acetaldehyde. Ethanol + NAD+ <=> Acetaldehyde + NADH + H+ (R00754, EC 1.1.1.1). Catalysed by acetaldehyde dehydrogenase / alcohol dehydrogenase: aad.
  (R)-S-Lactoylglutathione => (R)-Lactate. (R)-S-Lactoylglutathione + H2O <=> Glutathione + (R)-Lactate (R01736, EC 3.1.2.6). Catalysed by hydroxyacylglutathione hydrolase: NCTC12421_01313.
  (R)-S-Lactoylglutathione <=> Methylglyoxal. (R)-S-Lactoylglutathione <=> Glutathione + Methylglyoxal (R02530, EC 4.4.1.5). Catalysed by lactoylglutathione lyase: NCTC12421_00650, gloA (NCTC12421_00807), NCTC12421_01162.

Modules complete in this genome:
  Phosphate acetyltransferase-acetate kinase pathway, acetyl-CoA => acetate (M00579)
  Pyruvate oxidation, pyruvate => acetyl-CoA (M00307)
